Glycolysis in Bizionia M204

Genome GCF_023205095.1 (Bacteroidota); 11 of 18 orthologous groups present.

- Pgi, Glucose-6-phosphate isomerase (COG0166; EC 5.3.1.9): GMA17_RS11985 (WP_248396492.1, 546 aa)
  alpha-D-glucose 6-phosphate = beta-D-fructose 6-phosphate
- PfkA, 6-phosphofructokinase, ATP- or PPi-dependent (COG0205; EC 2.7.1.11;EC 2.7.1.90): GMA17_RS03995 (WP_248399358.1, 328 aa), GMA17_RS05990 (WP_248400132.1, 324 aa)
  beta-D-fructose 6-phosphate + ATP = beta-D-fructose 1,6-bisphosphate + ADP + H(+); beta-D-fructose 6-phosphate + diphosphate = beta-D-fructose 1,6-bisphosphate + phosphate + H(+)
- RbsK, 6-phosphofructokinase, ribokinase family (COG0524; EC 2.7.1.11): GMA17_RS13620 (WP_248397092.1, 308 aa)
  beta-D-fructose 6-phosphate + ATP = beta-D-fructose 1,6-bisphosphate + ADP + H(+)
- Fba, Fructose bisphosphate aldolase, class II (COG0191; EC 4.1.2.13): GMA17_RS10105 (WP_248395642.1, 355 aa)
  beta-D-fructose 1,6-bisphosphate = D-glyceraldehyde 3-phosphate + dihydroxyacetone phosphate
- FbaB, Fructose bisphosphate aldolase, class IA (COG1830; EC 4.1.2.13): GMA17_RS05975 (WP_248400128.1, 353 aa)
  beta-D-fructose 1,6-bisphosphate = D-glyceraldehyde 3-phosphate + dihydroxyacetone phosphate
- TpiA, Triosephosphate isomerase (COG0149; EC 5.3.1.1): GMA17_RS01415 (WP_248398313.1, 249 aa)
  D-glyceraldehyde 3-phosphate = dihydroxyacetone phosphate
- GapA, Glyceraldehyde-3-phosphate dehydrogenase (COG0057; EC 1.2.1.12): GMA17_RS02305 (WP_248398694.1, 482 aa), GMA17_RS04000 (WP_248399360.1, 333 aa), GMA17_RS05970 (WP_066249790.1, 337 aa), GMA17_RS09810 (WP_248395526.1, 332 aa)
  D-glyceraldehyde 3-phosphate + phosphate + NAD(+) = (2R)-3-phospho-glyceroyl phosphate + NADH + H(+)
- Pgk, 3-phosphoglycerate kinase (COG0126; EC 2.7.2.3): GMA17_RS13035 (WP_248396872.1, 395 aa)
  (2R)-3-phosphoglycerate + ATP = (2R)-3-phospho-glyceroyl phosphate + ADP
- GpmI, Phosphoglycerate mutase, BPG-independent (COG0696; EC 5.4.2.12): GMA17_RS09960 (WP_248395577.1, 505 aa)
  (2R)-2-phosphoglycerate = (2R)-3-phosphoglycerate
- Eno, Enolase (COG0148; EC 4.2.1.11): GMA17_RS00860 (WP_248398072.1, 431 aa)
  (2R)-2-phosphoglycerate = phosphoenolpyruvate + H2O
- PykF, Pyruvate kinase (COG0469; EC 2.7.1.40): GMA17_RS13660 (WP_248397105.1, 480 aa)
  pyruvate + ATP = phosphoenolpyruvate + ADP + H(+)
Not found in this genome: Glk (COG0837), Hxk (COG5026), OxdD (COG2140), Pfk2 (COG4809), Fba1 (COG3588), GpmA (COG0588), ApgM (COG3635)
